Organism: Halarchaeum sp. CBA1220, genome GCF_003721175.2 (Euryarchaeota); 3 of 4 orthologous groups of one pathway present.

- ProB, Glutamate 5-kinase (COG0263; EC 2.7.2.11): EFA46_RS08815 (WP_123076596.1, 279 aa)
- ProA, Gamma-glutamyl phosphate reductase (COG0014; EC 1.2.1.41): EFA46_RS08820 (WP_123076594.1, 443 aa)
- OCDMu, Ornithine cyclodeaminase (COG2423; EC 4.3.1.12): EFA46_RS03380 (WP_123074756.1, 328 aa), EFA46_RS08830 (WP_123076592.1, 332 aa)
Not found in this genome: ProC (COG0345)

Pathway or system: Proline biosynthesis.
